Protein lipoylation via endogenous pathway in [Pasteurella] mairii

Class: Protein modification. Proteins placed by automatic annotation (unreviewed entries).

Sub-pathway: protein N(6)-(lipoyl)lysine from octanoyl-[acyl-carrier-protein]
Step 1 of 2: lipoyl(octanoyl) transferase (EC 2.3.1.181). Genes: lipB (NCTC10699_01823, A0A379B6P9)
  octanoyl-[ACP] + L-lysyl-[protein] = N(6)-octanoyl-L-lysyl-[protein] + holo-[ACP] + H(+) [RHEA:17665]
Step 2 of 2: lipoyl synthase (EC 2.8.1.8). Genes: lipA (NCTC10699_01822, A0A379B7W6)
  [[Fe-S] cluster scaffold protein carrying a second [4Fe-4S](2+) cluster] + N(6)-octanoyl-L-lysyl-[protein] + 2 oxidized [2Fe-2S]-[ferredoxin] + 2 S-adenosyl-L-methionine + 4 H(+) = [[Fe-S] cluster scaffold protein] + N(6)-[(R)-dihydrolipoyl]-L-lysyl-[protein] + 4 Fe(3+) + 2 hydrogen sulfide + 2 5'-deoxyadenosine + 2 L-methionine + 2 reduced [2Fe-2S]-[ferredoxin] [RHEA:16585]
